A KEGG organism pathway
Organism: Leuconostoc kimchii (Prokaryotes > Bacteria > Bacilli > Leuconostoc)
Projected from a reference pathway through KEGG orthologs, so not all of it need apply to this organism.
Only part of this genome's gene assignments is listed here.

Reaction sequence 1
1) 3-Methyl-2-oxobutanoic acid + Acetyl-CoA => alpha-Isopropylmalate. alpha-Isopropylmalate + CoA <=> Acetyl-CoA + 3-Methyl-2-oxobutanoic acid + H2O (R01213, EC 2.3.3.13). Catalysed by 2-isopropylmalate synthase: LKI_07040.
2) alpha-Isopropylmalate <=> (2R,3S)-3-Isopropylmalate. alpha-Isopropylmalate <=> 2-Isopropylmaleate + H2O (R03968, EC 4.2.1.33). Catalysed by 3-isopropylmalate/(R)-2-methylmalate dehydratase large subunit: LKI_07055; 3-isopropylmalate/(R)-2-methylmalate dehydratase small subunit: leuD (LKI_07060). Then: (2R,3S)-3-Isopropylmalate <=> 2-Isopropylmaleate + H2O (R04001, EC 4.2.1.33). Catalysed by 3-isopropylmalate/(R)-2-methylmalate dehydratase large subunit: LKI_07055; 3-isopropylmalate/(R)-2-methylmalate dehydratase small subunit: leuD.
3) (2R,3S)-3-Isopropylmalate => 4-Methyl-2-oxopentanoate. (2R,3S)-3-Isopropylmalate + NAD+ <=> (2S)-2-Isopropyl-3-oxosuccinate + NADH + H+ (R04426, EC 1.1.1.85). Catalysed by 3-isopropylmalate dehydrogenase: LKI_07050. Then: 4-Methyl-2-oxopentanoate + CO2 <=> (2S)-2-Isopropyl-3-oxosuccinate (R01652). Non-enzymatic.

Reaction sequence 2 (genes listed for only part of it)
1) Pyruvate => (R)-2-Methylmalate. Reaction R07399.
2) (R)-2-Methylmalate => 2-Methylmaleate. (R)-2-Methylmalate <=> 2-Methylmaleate + H2O (R03896, EC 4.2.1.35). Catalysed by 3-isopropylmalate/(R)-2-methylmalate dehydratase large subunit: LKI_07055; 3-isopropylmalate/(R)-2-methylmalate dehydratase small subunit: leuD.
3) 2-Methylmaleate => D-erythro-3-Methylmalate. 2-Methylmaleate + H2O <=> D-erythro-3-Methylmalate (R03898, EC 4.2.1.35). Catalysed by 3-isopropylmalate/(R)-2-methylmalate dehydratase large subunit: LKI_07055; 3-isopropylmalate/(R)-2-methylmalate dehydratase small subunit: leuD.
4) D-erythro-3-Methylmalate => 2-Oxobutanoate. 2-Oxobutanoate + CO2 + NADH + H+ <=> D-erythro-3-Methylmalate + NAD+ (R00994, EC 1.1.1.85). Catalysed by 3-isopropylmalate dehydrogenase: LKI_07050.

Further reactions
* Pyruvate => (S)-2-Acetolactate. (S)-2-Acetolactate + CO2 <=> 2 Pyruvate (R00226, EC 2.2.1.6). Catalysed by acetolactate synthase I/II/III large subunit: LKI_07840.
* 3-Methyl-2-oxobutanoic acid => L-Valine. L-Valine + 2-Oxoglutarate <=> 3-Methyl-2-oxobutanoic acid + L-Glutamate (R01214, EC 2.6.1.42). Catalysed by branched-chain amino acid aminotransferase: LKI_09360.
* 2-Oxobutanoate => (S)-2-Aceto-2-hydroxybutanoate. Pyruvate + 2-Oxobutanoate <=> (S)-2-Aceto-2-hydroxybutanoate + CO2 (R08648, EC 2.2.1.6). Catalysed by acetolactate synthase I/II/III large subunit: LKI_07840.
* (S)-3-Methyl-2-oxopentanoic acid => L-Isoleucine. L-Isoleucine + 2-Oxoglutarate <=> (S)-3-Methyl-2-oxopentanoic acid + L-Glutamate (R02199, EC 2.6.1.42). Catalysed by branched-chain amino acid aminotransferase: LKI_09360.
* L-Leucine <=> 4-Methyl-2-oxopentanoate. L-Leucine + 2-Oxoglutarate <=> 4-Methyl-2-oxopentanoate + L-Glutamate (R01090, EC 2.6.1.42). Catalysed by branched-chain amino acid aminotransferase: LKI_09360.

The pathway described above: Valine, leucine and isoleucine biosynthesis - Leuconostoc kimchii
KEGG pathway lki00290
Class: Metabolism > Amino acid metabolism

Modules complete in this genome
* Leucine biosynthesis, 2-oxoisovalerate => 2-oxoisocaproate (M00432)
